AGORA2 Eggerthella lenta AN51LG: Glyoxylate and dicarboxylate metabolism
Organism: Eggerthella lenta AN51LG
7 reactions and 50 genes.

1. 2-Hydroxy-3-oxoadipate glyoxylate-lyase (carboxylating)
   2-Hydroxy-3-oxoadipate + Carbon dioxide <-> 2-Oxoglutarate + glyoxylate + proton  (cytosol)
   Genes: Eggerthella_lenta_AN51LG.CDS.2998_CDS or Eggerthella_lenta_AN51LG.CDS.2998

2. Glyoxylate Oxidase
   glyoxylate + Water + Nicotinamide adenine dinucleotide -> 2 proton + Nicotinamide adenine dinucleotide - reduced + oxalate(2-)  (cytosol)
   Genes: Eggerthella_lenta_AN51LG.CDS.1475 or Eggerthella_lenta_AN51LG.CDS.1475_CDS

3. Formate Dehydrogenase, EC 1.2.1.2
   Formate + Nicotinamide adenine dinucleotide -> Carbon dioxide + Nicotinamide adenine dinucleotide - reduced  (cytosol)
   Genes: (Eggerthella_lenta_AN51LG.CDS.964_CDS or Eggerthella_lenta_AN51LG.CDS.965_CDS or Eggerthella_lenta_AN51LG.CDS.964 or Eggerthella_lenta_AN51LG.CDS.965) or (Eggerthella_lenta_AN51LG.CDS.2158_CDS or Eggerthella_lenta_AN51LG.CDS.2158) or (Eggerthella_lenta_AN51LG.CDS.876_CDS or Eggerthella_lenta_AN51LG.CDS.2212_CDS or Eggerthella_lenta_AN51LG.CDS.2212 or Eggerthella_lenta_AN51LG.CDS.2004_CDS or Eggerthella_lenta_AN51LG.CDS.876 or Eggerthella_lenta_AN51LG.CDS.2195_CDS or Eggerthella_lenta_AN51LG.CDS.2664 or Eggerthella_lenta_AN51LG.CDS.2004 or Eggerthella_lenta_AN51LG.CDS.601_CDS or Eggerthella_lenta_AN51LG.CDS.1803_CDS or Eggerthella_lenta_AN51LG.CDS.3153_CDS or Eggerthella_lenta_AN51LG.CDS.2639 or Eggerthella_lenta_AN51LG.CDS.601 or Eggerthella_lenta_AN51LG.CDS.2664_CDS or Eggerthella_lenta_AN51LG.CDS.2639_CDS or Eggerthella_lenta_AN51LG.CDS.1803 or Eggerthella_lenta_AN51LG.CDS.588_CDS or Eggerthella_lenta_AN51LG.CDS.3153 or Eggerthella_lenta_AN51LG.CDS.588 or Eggerthella_lenta_AN51LG.CDS.3_CDS or Eggerthella_lenta_AN51LG.CDS.1401_CDS or Eggerthella_lenta_AN51LG.CDS.311 or Eggerthella_lenta_AN51LG.CDS.2195 or Eggerthella_lenta_AN51LG.CDS.311_CDS or Eggerthella_lenta_AN51LG.CDS.1401 or Eggerthella_lenta_AN51LG.CDS.3) or (Eggerthella_lenta_AN51LG.CDS.429 or Eggerthella_lenta_AN51LG.CDS.969_CDS or Eggerthella_lenta_AN51LG.CDS.429_CDS or Eggerthella_lenta_AN51LG.CDS.969)

4. Glycoaldehyde:CO2 ligase, EC 4.1.1.40
   Carbon dioxide + glycolaldehyde -> proton + 3-hydroxypyruvate  (cytosol)
   Genes: Eggerthella_lenta_AN51LG.CDS.2559 or Eggerthella_lenta_AN51LG.CDS.2559_CDS or Eggerthella_lenta_AN51LG.CDS.249_CDS or Eggerthella_lenta_AN51LG.CDS.249

5. Glycerate Kinase, EC 2.7.1.165, 2.7.1.31
   ATP + D-glycerate -> D-Glycerate 2-phosphate + ADP + proton  (cytosol)
   Genes: Eggerthella_lenta_AN51LG.CDS.2952_CDS or Eggerthella_lenta_AN51LG.CDS.2952

6. Phosphoglycolate Phosphatase, EC 3.1.3.18
   2-phosphonatoglycolate(3-) + Water -> glycolate + hydrogenphosphate  (cytosol)
   Genes: Eggerthella_lenta_AN51LG.CDS.1844_CDS or Eggerthella_lenta_AN51LG.CDS.1844

7. L(+)-tartrate dehydratase, EC 4.2.1.32
   L-tartrate -> Water + Oxaloacetate  (cytosol)
   Genes: Eggerthella_lenta_AN51LG.CDS.2972 or Eggerthella_lenta_AN51LG.CDS.2972_CDS

Genes: Eggerthella_lenta_AN51LG.CDS.2998_CDS, Eggerthella_lenta_AN51LG.CDS.2998, Eggerthella_lenta_AN51LG.CDS.964_CDS, Eggerthella_lenta_AN51LG.CDS.965_CDS, Eggerthella_lenta_AN51LG.CDS.964, Eggerthella_lenta_AN51LG.CDS.965, Eggerthella_lenta_AN51LG.CDS.2158_CDS, Eggerthella_lenta_AN51LG.CDS.2158, Eggerthella_lenta_AN51LG.CDS.876_CDS, Eggerthella_lenta_AN51LG.CDS.2212_CDS, Eggerthella_lenta_AN51LG.CDS.2212, Eggerthella_lenta_AN51LG.CDS.2004_CDS, Eggerthella_lenta_AN51LG.CDS.876, Eggerthella_lenta_AN51LG.CDS.2195_CDS, Eggerthella_lenta_AN51LG.CDS.2664, Eggerthella_lenta_AN51LG.CDS.2004, Eggerthella_lenta_AN51LG.CDS.601_CDS, Eggerthella_lenta_AN51LG.CDS.1803_CDS, Eggerthella_lenta_AN51LG.CDS.3153_CDS, Eggerthella_lenta_AN51LG.CDS.2639, Eggerthella_lenta_AN51LG.CDS.601, Eggerthella_lenta_AN51LG.CDS.2664_CDS, Eggerthella_lenta_AN51LG.CDS.2639_CDS, Eggerthella_lenta_AN51LG.CDS.1803, Eggerthella_lenta_AN51LG.CDS.588_CDS, Eggerthella_lenta_AN51LG.CDS.3153, Eggerthella_lenta_AN51LG.CDS.588, Eggerthella_lenta_AN51LG.CDS.3_CDS, Eggerthella_lenta_AN51LG.CDS.1401_CDS, Eggerthella_lenta_AN51LG.CDS.311, Eggerthella_lenta_AN51LG.CDS.2195, Eggerthella_lenta_AN51LG.CDS.311_CDS, Eggerthella_lenta_AN51LG.CDS.1401, Eggerthella_lenta_AN51LG.CDS.3, Eggerthella_lenta_AN51LG.CDS.429, Eggerthella_lenta_AN51LG.CDS.969_CDS, Eggerthella_lenta_AN51LG.CDS.429_CDS, Eggerthella_lenta_AN51LG.CDS.969, Eggerthella_lenta_AN51LG.CDS.2559, Eggerthella_lenta_AN51LG.CDS.2559_CDS, Eggerthella_lenta_AN51LG.CDS.249_CDS, Eggerthella_lenta_AN51LG.CDS.249, Eggerthella_lenta_AN51LG.CDS.1475, Eggerthella_lenta_AN51LG.CDS.1475_CDS, Eggerthella_lenta_AN51LG.CDS.2952_CDS, Eggerthella_lenta_AN51LG.CDS.2952, Eggerthella_lenta_AN51LG.CDS.1844_CDS, Eggerthella_lenta_AN51LG.CDS.1844, Eggerthella_lenta_AN51LG.CDS.2972, Eggerthella_lenta_AN51LG.CDS.2972_CDS